Carbohydrate-active enzymes of one genome, by CAZy family (locus or protein name [GenBank protein]).
Glycoside Hydrolases (GH) in 5 proteins; GlycosylTransferases (GT) in 25 proteins; Carbohydrate Esterases (CE) in 1 proteins; Carbohydrate-Binding Modules (CBM) in 1 proteins

GH23 (1): C9J81_09010 [AVS39562.1]
GH23+CBM50 (1): C9J81_09905 [AVS39730.1]
GH73 (1): C9J81_04930 [AVS38815.1]
GHnc (2): C9J81_10275 [AVS39845.1]; C9J81_00630 [AVS38029.1]
GT2 (7): C9J81_05660 [AVS38954.1]; C9J81_05715 [AVS38961.1]; C9J81_05655 [AVS38953.1]; C9J81_07175 [AVS39229.1]; C9J81_07240 [AVS39242.1]; C9J81_07280 [AVS39249.1]; C9J81_07205 [AVS39235.1]
GT2+GT2 (1): C9J81_07245 [AVS39243.1]
GT4 (3): C9J81_07285 [AVS39250.1]; C9J81_07275 [AVS39248.1]; C9J81_07295 (PglA) [AVS39252.1]
GT9 (2): C9J81_07170 (WaaF) [AVS39228.1]; C9J81_07255 (WaaC) [AVS39245.1]
GT19 (1): C9J81_02355 [AVS38349.1]
GT28 (1): C9J81_07740 (MurG) [AVS39337.1]
GT30 (1): C9J81_09640 [AVS39679.1]
GT32 (1): C9J81_07235 [AVS39241.1]
GT51 (2): C9J81_02730 (PbpC) [AVS38423.1]; C9J81_01235 [AVS38145.1]
GT66 (1): C9J81_07290 [AVS39251.1]
GT107+GT107 (1): C9J81_05775 [AVS38971.1]
GT119 (2): C9J81_00390 [AVS37984.1]; C9J81_07745 (FtsW) [AVS39338.1]
GTnc (2): C9J81_06275 (PseG) [AVS39061.1]; C9J81_05650 [AVS38952.1]
CE11 (1): C9J81_04395 [AVS38716.1]

The entry described above is Campylobacter coli CFSAN054106.